UDP-alpha-D-glucuronate biosynthesis in Blautia argi

Class: Nucleotide-sugar biosynthesis. Proteins placed by automatic annotation (unreviewed entries).

Sub-pathway: UDP-alpha-D-glucuronate from UDP-alpha-D-glucose
Step 1 of 1: UDP-glucose 6-dehydrogenase (EC 1.1.1.22). Genes: DQQ01_04810 (A0A2Z4U962)
  UDP-alpha-D-glucose + 2 NAD(+) + H2O = UDP-alpha-D-glucuronate + 2 NADH + 3 H(+) [RHEA:23596]
